Organism: Seongchinamella unica. Proteins placed by automatic annotation (unreviewed entries).

Sub-pathway: L-glutamate 5-semialdehyde from L-glutamate
Step 1 of 2: glutamate 5-kinase (EC 2.7.2.11). Genes: proB (E2F43_12750, A0A4R5LPY2)
  L-glutamate + ATP = L-glutamyl 5-phosphate + ADP [RHEA:14877]
Step 2 of 2: glutamate-5-semialdehyde dehydrogenase (EC 1.2.1.41). Genes: proA (E2F43_13060, A0A4R5LPW3)
  L-glutamate 5-semialdehyde + phosphate + NADP(+) = L-glutamyl 5-phosphate + NADPH + H(+) [RHEA:19541]

Sub-pathway: L-proline from L-glutamate 5-semialdehyde
Step 1 of 1: pyrroline-5-carboxylate reductase (EC 1.5.1.2). Genes: proC (E2F43_05500, A0A4R5LW72)
  L-proline + NADP(+) = (S)-1-pyrroline-5-carboxylate + NADPH + 2 H(+) [RHEA:14109]
  L-proline + NAD(+) = (S)-1-pyrroline-5-carboxylate + NADH + 2 H(+) [RHEA:14105]

Pathway: L-proline biosynthesis (amino-acid biosynthesis) in Seongchinamella unica.
